L-phenylalanine biosynthesis in Canicola haemoglobinophilus

Class: Amino-acid biosynthesis. Proteins placed by automatic annotation (unreviewed entries).

Sub-pathway: phenylpyruvate from prephenate
Step 1 of 1: prephenate dehydratase (EC 4.2.1.51); chorismate mutase (EC 5.4.99.5). Genes: pheA (NCTC1659_01201, A0A1V4B2I3)
  prephenate + H(+) = 3-phenylpyruvate + CO2 + H2O [RHEA:21648]
  chorismate = prephenate [RHEA:13897]
